Organism: Agrobacterium albertimagni AOL15. Proteins placed by automatic annotation (unreviewed entries).

Other members. Genes: QWE_06703 (K2QHZ4)

Pathway: nitrate reduction (assimilation) (nitrogen metabolism) in Agrobacterium albertimagni AOL15.
